Organism: Lolium perenne
Source: MapMan bin assignment (PLAZA 5.0)

Genes assigned to this bin (2):
- V3.Lp_chr6_0G8394
- V3.Lp_chr7_0.1G10492

MapMan bin: Secondary metabolism > phenolics > flavonoid biosynthesis > dihydroflavonols > flavonoid 3'-hydroxylase
Identifier: 9.2.2.5.1
Parent bin: Secondary metabolism > phenolics > flavonoid biosynthesis > dihydroflavonols
